Organism: Penicillium arizonense. Proteins placed by automatic annotation (unreviewed entries).

Member: acyl-CoA oxidase (EC 1.3.3.6). Genes: PENARI_c023G09325 (A0A1F5L862)
  a 2,3-saturated acyl-CoA + O2 = a (2E)-enoyl-CoA + H2O2 [RHEA:38959]

Pathway: peroxisomal fatty acid beta-oxidation (lipid metabolism) in Penicillium arizonense.
